traumatin and (Z)-3-hexen-1-yl acetate biosynthesis

Organism: Glycine max
Source: SoyCyc table of 20230103 (computationally predicted pathway/genome database)

Reaction steps:
1. dioxygen + α-linolenate => 13(S)-HPOTE (EC 1.13.11.12; RXN-1321)
   enzyme: linolenate 13S-lipoxygenase, encoded by Glyma.16G008700, Glyma.U039300, Glyma.20G054000, Glyma.20G054100, Glyma.20G053700, Glyma.12G054700, Glyma.08G102900, Glyma.15G074267, Glyma.15G074333, Glyma.07G039900, Glyma.07G196800, Glyma.11G130300, Glyma.11G130200, Glyma.11G197500, Glyma.13G239000, Glyma.13G347600, Glyma.13G030300, Glyma.13G075900, Glyma.03G264300, Glyma.19G263300
2. 13(S)-HPOTE => (9Z)-12-oxo-dodec-9-enoate + (Z)-3-hexanal (EC 4.2.1.M19, 4.2.1.M17; RXN-1345)
   enzyme: 13-HPOTE lyase, encoded by Glyma.12G191400
3. (Z)-3-hexanal => (E)-2-hexenal (RXN-1346; spontaneous)
4. (E)-2-hexenal + NADPH + H+ => (E)-2-hexenol + NADP+ (EC 1.1.1.2; RXN-12299)
   enzyme: trans-2-hexenal reductase, encoded by Glyma.16G042000, Glyma.20G233000, Glyma.12G006800, Glyma.10G155300, Glyma.01G102600, Glyma.01G102500, Glyma.01G102900, Glyma.07G137200, Glyma.07G258200, Glyma.09G229500, Glyma.09G117300, Glyma.03G241400, Glyma.03G066800, Glyma.03G070100, Glyma.03G066700, Glyma.03G238900, Glyma.03G238800, Glyma.03G066600, Glyma.19G238900, Glyma.18G187900, Glyma.18G187600
5. (Z)-3-hexanal + NADH + H+ => (Z)-hex-3-en-ol + NAD+ (RXN-1347)
   no enzyme is linked to this step in the database
   follows step 2
6. acetyl-CoA + (Z)-hex-3-en-ol => (3Z)-hex-3-en-1-yl acetate + coenzyme A (EC 2.3.1.195; RXN-11852)
   enzyme: (Z)-3-hexen-1-ol acetyltransferase, encoded by Glyma.18G111800, Glyma.03G028700, Glyma.14G031100, Glyma.13G108000, Glyma.08G306500, Glyma.08G306300, Glyma.10G209900, Glyma.02G073800, Glyma.02G185100, Glyma.02G283500
7. linoleate + dioxygen => (13S)-HPODE (EC 1.13.11.12; LIPOXYGENASE-RXN)
   enzyme: linoleate 13S-lipoxygenase, encoded by Glyma.16G008700, Glyma.U039300, Glyma.20G054000, Glyma.20G054100, Glyma.20G053700, Glyma.12G054700, Glyma.08G102900, Glyma.15G074267, Glyma.15G074333, Glyma.07G039900, Glyma.07G196800, Glyma.11G130300, Glyma.11G130200, Glyma.11G197500, Glyma.13G239000, Glyma.13G347600, Glyma.13G030300, Glyma.13G075900, Glyma.03G264300, Glyma.19G263300
8. (13S)-HPODE => (9Z)-12-oxo-dodec-9-enoate + 1-hexanal (EC 4.2.1.M19, 4.2.1.M17; HYDROHEX-RXN)
   enzyme: 13-HPODE lyase, encoded by Glyma.12G191400
9. (9Z)-12-oxo-dodec-9-enoate => traumatin (RXN-1349)
   no enzyme is linked to this step in the database
   follows step 2

Genes (52): Glyma.16G008700, Glyma.U039300, Glyma.20G054000, Glyma.20G054100, Glyma.20G053700, Glyma.12G054700, Glyma.08G102900, Glyma.15G074267, Glyma.15G074333, Glyma.07G039900, Glyma.07G196800, Glyma.11G130300, Glyma.11G130200, Glyma.11G197500, Glyma.13G239000, Glyma.13G347600, Glyma.13G030300, Glyma.13G075900, Glyma.03G264300, Glyma.19G263300, Glyma.12G191400, Glyma.16G042000, Glyma.20G233000, Glyma.12G006800, Glyma.10G155300, Glyma.01G102600, Glyma.01G102500, Glyma.01G102900, Glyma.07G137200, Glyma.07G258200, Glyma.09G229500, Glyma.09G117300, Glyma.03G241400, Glyma.03G066800, Glyma.03G070100, Glyma.03G066700, Glyma.03G238900, Glyma.03G238800, Glyma.03G066600, Glyma.19G238900, Glyma.18G187900, Glyma.18G187600, Glyma.18G111800, Glyma.03G028700, Glyma.14G031100, Glyma.13G108000, Glyma.08G306500, Glyma.08G306300, Glyma.10G209900, Glyma.02G073800, Glyma.02G185100, Glyma.02G283500

Identifier: PWY-5410
Synonyms: 13-lipoxygenase and 13-hydroperoxide lyase pathway; 13-LOX and 13-HPL pathway
Pathway class: Fatty Acid Derivative Biosynthesis
Evidence in the reference record: experimental
References: PMID 1221977, 11828481, 7567995, 9701595

Summary (from the reference record of this pathway):
Lipoxygenases (LOX) are ubiquitous enzymes in eukaryotes. Depending on the positional specificities, they are further classified as 9-LOX and 13-LOX, converting poly unsaturated fatty acids to 9-hydroperoxides and 13-hydroperoxides, respectively. In plants, most reported LOXs are 13-LOXs, which is important in the biosynthesis of the plant hormone jasmonic acid (jasmonic acid biosynthesis). The hydroperoxide intermediates can be converted to aldehydes and oxoacids by hydroperoxide lyases (HPL). HPLs are divided into two groups, 9-HPL and 13-HPL, depending on their substrate preferences, either being 9-hydroperoxides, or 13-hydroperoxides. 13-HPL activity has been detected in many plants. It leads to the biosynthesis of the regulatory molecule traumatin (12-oxo-trans-10-dodecenoate). In addition, the aldehydes and alcohols produced by 13-HPL give the flavors and tastes to plants, such as the cucumber odor.
